Thymidylate biosynthesis in Pontibrevibacter nitratireducens ALG8

Genome GCF_011290545.1 (Alphaproteobacteria); 4 of 7 orthologous groups present.

- Dcd, dCTP deaminase (COG0717; EC 3.5.4.13): G8E03_RS07765 (WP_166193988.1, 362 aa)
  dCTP + H2O + H(+) = dUTP + NH4(+)
- Dut, dUTP pyrophosphatase (dUTPase) (COG0756; EC 3.6.1.23): G8E03_RS14315 (WP_166193362.1, 166 aa)
  dUTP + H2O = dUMP + diphosphate + H(+)
- ThyX, Thymidylate synthase, FAD-dependent (COG1351; EC 2.1.1.148): G8E03_RS06800 (WP_166190052.1, 302 aa)
  dUMP + (6R)-5,10-methylene-5,6,7,8-tetrahydrofolate + NADPH + H(+) = dTMP + (6S)-5,6,7,8-tetrahydrofolate + NADP(+)
- Tmk, Thymidylate kinase (COG0125; EC 2.7.4.9): G8E03_RS12610 (WP_166192484.1, 202 aa)
  dTMP + ATP = dTDP + ADP
Not found in this genome: NrdD (COG1328), Dut2 (COG4508), ThyA (COG0207)
